UDP-alpha-D-xylose biosynthesis in Pontibacter flavimaris

Class: Nucleotide-sugar biosynthesis. Proteins placed by automatic annotation (unreviewed entries).

Other members. Genes: A3841_07915 (A0A1Q5PI78)
